XMP biosynthesis via de novo pathway in Anaerococcus octavius

Class: Purine metabolism. Proteins placed by automatic annotation (unreviewed entries).

Sub-pathway: XMP from IMP
Step 1 of 1: IMP dehydrogenase (EC 1.1.1.205). Genes: guaB (CYJ34_06200, A0A2I1M8G0)
  IMP + NAD(+) + H2O = XMP + NADH + H(+) [RHEA:11708]
